Biotin metabolism in Photobacterium phosphoreum
Subsystem of Photobacterium_phosphoreum_S17_bc13__testmultiplegenomes.RAST.fbamodel (TheMEMOLab/SalmonMicrobialGenomeAtlas_SMGA), a genome-scale metabolic model of Photobacterium phosphoreum. It holds 7 reactions and 7 genes.
The model file names no subsystems; reactions are grouped by the subsystem or pathway that their identifiers have in BiGG, VMH, KEGG or MetaCyc, so a group may be only a fragment of its pathway.

reaction | equation | compartment | EC | gene rule | PMID
Biotin sulfoxide reductase | NADPH + H+ + d-biotin d-sulfoxide => H2O + NADP + BIOT | cytosol_0 | - | Photobacterium_phosphoreum_S17_bc13__testmultiplegenomes.RAST.CDS.3246 or Photobacterium_phosphoreum_S17_bc13__testmultiplegenomes.RAST.CDS.1004 | -
Biotin:CoA ligase (AMP-forming) | ATP + BIOT => PPi + Biotinyl-5-AMP | cytosol_0 | 6.2.1.11, 6.3.4.10, 6.3.4.11 | Photobacterium_phosphoreum_S17_bc13__testmultiplegenomes.RAST.CDS.2174 | -
Biotinyl-5'-AMP:apo-[carboxylase] ligase (AMP-forming) | Biotinyl-5-AMP + Apo-[carboxylase] <=> AMP + H+ + Holo-[carboxylase] | cytosol_0 | 6.3.4.10, 6.3.4.11, 6.3.4.15 | Photobacterium_phosphoreum_S17_bc13__testmultiplegenomes.RAST.CDS.2174 | -
6 Carboxyhexanoyl CoA L alanine C carboxyhexanoyltransferase decarboxylating | L-Alanine + H+ + Pimeloyl-CoA => CoA + CO2 + 8-Amino-7-oxononanoate | cytosol_0 | 2.3.1.47 | Photobacterium_phosphoreum_S17_bc13__testmultiplegenomes.RAST.CDS.116 | -
S-Adenosyl-L-methionine:8-amino-7-oxononanoate aminotransferase | S-Adenosyl-L-methionine + 8-Amino-7-oxononanoate <=> 7-8-Diaminononanoate + S-Adenosyl-4-methylthio-2-oxobutanoate | cytosol_0 | 2.6.1.62 | Photobacterium_phosphoreum_S17_bc13__testmultiplegenomes.RAST.CDS.114 | -
7,8-Diaminononanoate:carbon-dioxide cyclo-ligase | ATP + CO2 + 7-8-Diaminononanoate => ADP + Phosphate + 3 H+ + Dethiobiotin | cytosol_0 | 6.3.3.3 | Photobacterium_phosphoreum_S17_bc13__testmultiplegenomes.RAST.CDS.118 | -
pimelyl acyl carrier protein methyl ester hydrolase | H2O + O-[S-(6-methoxycarbonylhexanoyl)pantetheine-4'-phosphoryl]-L-serine(1-) residue <=> Methanol + 7-Hydroxy-7-oxoheptanoyl-[acyl-carrier protein] | cytosol_0 | 3.1.1.85 | Photobacterium_phosphoreum_S17_bc13__testmultiplegenomes.RAST.CDS.1900 | -